Fatty acid biosynthesis in Chryseobacterium hagamense

Class: Lipid metabolism. Proteins placed by automatic annotation (unreviewed entries).

Member: beta-ketoacyl-[acyl-carrier-protein] synthase III (EC 2.3.1.180). Genes: fabH2 (CHA01nite_21490, A0A511YMK0)
  malonyl-[ACP] + acetyl-CoA + H(+) = 3-oxobutanoyl-[ACP] + CO2 + CoA [RHEA:12080]
Member: 3-oxoacyl-[acyl-carrier-protein] reductase (EC 1.1.1.100). Genes: CHA01nite_13480 (A0A511YK84)
  a (3R)-hydroxyacyl-[ACP] + NADP(+) = a 3-oxoacyl-[ACP] + NADPH + H(+) [RHEA:17397]
Member: beta-ketoacyl-[acyl-carrier-protein] synthase I (EC 2.3.1.41); beta-ketoacyl-[acyl-carrier-protein] synthase II (EC 2.3.1.179). Genes: fabF_1 (CHA01nite_06020, A0A511YI49), fabF_2 (CHA01nite_26250, A0A511YNW4)
  a fatty acyl-[ACP] + malonyl-[ACP] + H(+) = a 3-oxoacyl-[ACP] + holo-[ACP] + CO2 [RHEA:22836]
  (9Z)-hexadecenoyl-[ACP] + malonyl-[ACP] + H(+) = 3-oxo-(11Z)-octadecenoyl-[ACP] + holo-[ACP] + CO2 [RHEA:55040]
Other members. Genes: accB (CHA01nite_25490, A0A511YNN7), acpP_2 (CHA01nite_26260, A0A511YNZ0)
